Menaquinone biosynthesis in Donghicola tyrosinivorans

Class: Quinol/quinone metabolism. Proteins placed by automatic annotation (unreviewed entries).

Sub-pathway: menaquinol from 1,4-dihydroxy-2-naphthoate
Step 2 of 2: demethylmenaquinone methyltransferase (EC 2.1.1.163); 2-methoxy-6-polyprenyl-1,4-benzoquinol methylase (EC 2.1.1.201). Genes: ubiE (CLV74_103115, A0A2T0WXX4)
  a 2-demethylmenaquinol + S-adenosyl-L-methionine = a menaquinol + S-adenosyl-L-homocysteine + H(+) [RHEA:42640]
  a 2-methoxy-6-(all-trans-polyprenyl)benzene-1,4-diol + S-adenosyl-L-methionine = a 5-methoxy-2-methyl-3-(all-trans-polyprenyl)benzene-1,4-diol + S-adenosyl-L-homocysteine + H(+) [RHEA:28286]
